Organism: Corynebacterium crudilactis. Proteins placed by automatic annotation (unreviewed entries).

Member: coproporphyrinogen III oxidase (coproporphyrin-forming) (EC 1.3.3.15). Genes: ccrud_02270 (A0A172QR64)
  coproporphyrinogen III + 3 O2 = coproporphyrin III + 3 H2O2 [RHEA:43436]
Member: coproporphyrin ferrochelatase (EC 4.99.1.9). Genes: cpfC (ccrud_07480, A0A172QTS5)
  Fe-coproporphyrin III + 2 H(+) = coproporphyrin III + Fe(2+) [RHEA:49572]

Pathway: protoheme biosynthesis (porphyrin-containing compound metabolism) in Corynebacterium crudilactis.
